Vitamin B12 metabolism in Corynebacterium aurimucosum ATCC 700975
Subsystem of AGORA2 Corynebacterium aurimucosum ATCC 700975, a genome-scale metabolic model of Corynebacterium aurimucosum ATCC 700975, version 2.01. It holds 10 reactions and 5 genes.

1. Cobinamide adenyltransferase (CBIAT), EC 2.5.1.17
   ATP + Cobinamide + H+ <=> Adenosyl cobinamide + triphosphate(5-)  (cytosol)

2. Adenosyl cobinamide kinase (ADOCBIK), EC 2.7.1.156
   Adenosyl cobinamide + ATP => Adenosyl cobinamide phosphate + ADP + H+  (cytosol)

3. Adenosyl cobinamide phosphate guanyltransferase (ACBIPGT), EC 2.7.1.156
   Adenosyl cobinamide phosphate + GTP + H+ => Adenosine-GDP-cobinamide + Diphosphate  (cytosol)

4. Adenosylcobalamin 5-phosphate synthase (ADOCBLS), EC 3.1.3.73
   Adenosine-GDP-cobinamide + N1-(alpha-D-ribosyl)-5,6-dimethylbenzimidazole => Adenosylcobalamin + GMP + H+  (cytosol)

5. alpha-ribazole 5-phosphate phosphatase (RZ5PP), EC 3.1.3.-
   N1-(5-Phospho-alpha-D-ribosyl)-5,6-dimethylbenzimidazole + H2O => phosphate + N1-(alpha-D-ribosyl)-5,6-dimethylbenzimidazole  (cytosol)

6. S adenosyl L methionine uroporphyrinogen III C methyltransferase (UPP3MT3)
   S-Adenosyl-L-methionine + Uroporphyrinogen III <=> S-Adenosyl-L-homocysteine + H+ + Precorrin 1  (cytosol)
   Genes: g.2212.peg.2523 or g.2212.peg.1595

7. S adenosyl L methionine precorrin 1 C methyltransferase (P1CM)
   S-Adenosyl-L-methionine + Precorrin 1 <=> S-Adenosyl-L-homocysteine + dihydrosirohydrochlorin  (cytosol)
   Genes: g.2212.peg.1595 or g.2212.peg.2523

8. sirohydrochlorin dehydrogenase (NAD) (SHCHD2), EC 1.3.1.76, 2.1.1.107
   dihydrosirohydrochlorin + NAD+ => H+ + NADH + sirohydrochlorin  (cytosol)
   Genes: 548476.7.1232_2.peg or 548476.7.1601_2.peg

9. sirohydrochlorin cobaltochelatase, irreversible (SHCHCC2), EC 4.99.1.3
   Co2+ + sirohydrochlorin => cobalt-precorrin 2 + H+  (cytosol)
   Genes: 548476.7.1234_4.peg

10. sirohydrochlorin ferrochelatase (SHCHF), EC 2.1.1.107, 1.3.1.76, 4.99.1.4
   Fe2+ + sirohydrochlorin => 3 H+ + Siroheme  (cytosol)